Glycerophospholipid metabolism in Ramlibacter lithotrophicus

Class: Membrane lipid metabolism. Proteins placed by automatic annotation (unreviewed entries).

Member: glycerol-3-phosphate dehydrogenase [NAD(P)(+)] (EC 1.1.1.94); glycerol-3-phosphate dehydrogenase (NAD(+)) (EC 1.1.1.8). Genes: gpsA (RAMLITH_15545, A0A7X6I7C1)
  sn-glycerol 3-phosphate + NAD(+) = dihydroxyacetone phosphate + NADH + H(+) [RHEA:11092]
  sn-glycerol 3-phosphate + NADP(+) = dihydroxyacetone phosphate + NADPH + H(+) [RHEA:11096]
